palmitate biosynthesis III

Organism: Oropetium thomaeum
Source: OthomaeumCyc enzyme list, placed on PMN pathways by enzyme name (computationally predicted pathway/genome database)

Reactions in order:
1. an acetoacetyl-[acp] + NADPH + H+ => a (3R)-3-hydroxybutanoyl-[acp] + NADP+ (EC 1.1.1.100; RXN-9514)
   no enzyme is linked to this step in the database
2. a (3R)-3-hydroxybutanoyl-[acp] => H2O + a (2E)-but-2-enoyl-[acp] (EC 4.2.1.59; 4.2.1.58-RXN)
   no enzyme is linked to this step in the database
3. a (2E)-but-2-enoyl-[acp] + NADPH + H+ => a butanoyl-[acp] + NADP+ (EC 1.3.1.39, 1.3.1.10; RXN-9515)
   no enzyme is linked to this step in the database
4. a butanoyl-[acp] + a malonyl-[acp] + H+ => a 3-oxohexanoyl-[acp] + CO2 + a soluble [acyl-carrier protein] (EC 2.3.1.179, 2.3.1.41; RXN-9516)
   no enzyme is linked to this step in the database
5. a 3-oxohexanoyl-[acp] + NADPH + H+ => a (3R)-3-hydroxyhexanoyl-[acp] + NADP+ (EC 1.1.1.100; RXN-9518)
   no enzyme is linked to this step in the database
6. a (3R)-3-hydroxyhexanoyl-[acp] => a (2E)-hex-2-enoyl-[acp] + H2O (EC 4.2.1.59; RXN-9520)
   no enzyme is linked to this step in the database
7. a (2E)-hex-2-enoyl-[acp] + NADPH + H+ => a hexanoyl-[acp] + NADP+ (EC 1.3.1.39, 1.3.1.10; RXN-9521)
   no enzyme is linked to this step in the database
8. a hexanoyl-[acp] + a malonyl-[acp] + H+ => a 3-oxooctanoyl-[acp] + CO2 + a soluble [acyl-carrier protein] (EC 2.3.1.179, 2.3.1.41; RXN-9523)
   no enzyme is linked to this step in the database
9. a 3-oxooctanoyl-[acp] + NADPH + H+ => a (3R)-3-hydroxyoctanoyl-[acp] + NADP+ (EC 1.1.1.100; RXN-9524)
   no enzyme is linked to this step in the database
10. a (3R)-3-hydroxyoctanoyl-[acp] => a (2E)-oct-2-enoyl-[acp] + H2O (EC 4.2.1.59; 4.2.1.59-RXN)
   no enzyme is linked to this step in the database
11. a (2E)-oct-2-enoyl-[acp] + NADPH + H+ => an octanoyl-[acp] + NADP+ (EC 1.3.1.39, 1.3.1.10; RXN-9526)
   no enzyme is linked to this step in the database
12. an octanoyl-[acp] + a malonyl-[acp] + H+ => a 3-oxodecanoyl-[acp] + CO2 + a soluble [acyl-carrier protein] (EC 2.3.1.179, 2.3.1.41; RXN-9527)
   no enzyme is linked to this step in the database
13. a 3-oxodecanoyl-[acp] + NADPH + H+ => a (3R)-3-hydroxydecanoyl-[acp] + NADP+ (EC 1.1.1.100; RXN-9528)
   no enzyme is linked to this step in the database
14. a (3R)-3-hydroxydecanoyl-[acp] => a (2E)-dec-2-enoyl-[acp] + H2O (EC 4.2.1.59; RXN-9655)
   no enzyme is linked to this step in the database
15. a (2E)-dec-2-enoyl-[acp] + NADPH + H+ => a decanoyl-[acp] + NADP+ (EC 1.3.1.104, 1.3.1.10, 1.3.1.39; RXN-9530)
   no enzyme is linked to this step in the database
16. a decanoyl-[acp] + a malonyl-[acp] + H+ => a 3-oxododecanoyl-[acp] + CO2 + a soluble [acyl-carrier protein] (EC 2.3.1.179, 2.3.1.41; RXN-9531)
   no enzyme is linked to this step in the database
17. a 3-oxododecanoyl-[acp] + NADPH + H+ => a (3R)-3-hydroxydodecanoyl-[acp] + NADP+ (EC 1.1.1.100; RXN-9532)
   no enzyme is linked to this step in the database
18. a (3R)-3-hydroxydodecanoyl-[acp] => a (2E)-dodec-2-enoyl-[acp] + H2O (EC 4.2.1.59; RXN-9533)
   no enzyme is linked to this step in the database
19. a (2E)-dodec-2-enoyl-[acp] + NADPH + H+ => a dodecanoyl-[acp] + NADP+ (EC 1.3.1.104, 1.3.1.10, 1.3.1.39; RXN-9534)
   no enzyme is linked to this step in the database
20. a dodecanoyl-[acp] + a malonyl-[acp] + H+ => a 3-oxotetradecanoyl-[acp] + CO2 + a soluble [acyl-carrier protein] (EC 2.3.1.41, 2.3.1.179; RXN-9535)
   no enzyme is linked to this step in the database
21. a 3-oxotetradecanoyl-[acp] + NADPH + H+ => a (3R)-3-hydroxytetradecanoyl-[acp] + NADP+ (EC 1.1.1.100; RXN-9536)
   no enzyme is linked to this step in the database
22. a (3R)-3-hydroxytetradecanoyl-[acp] => a (2E)-tetradec-2-enoyl-[acp] + H2O (EC 4.2.1.59; RXN-9537)
   no enzyme is linked to this step in the database
23. a (2E)-tetradec-2-enoyl-[acp] + NADPH + H+ => a myristoyl-[acp] + NADP+ (EC 1.3.1.104, 1.3.1.10, 1.3.1.39; RXN-9538)
   no enzyme is linked to this step in the database
24. a myristoyl-[acp] + a malonyl-[acp] + H+ => a 3-oxohexadecanoyl-[acp] + CO2 + a soluble [acyl-carrier protein] (EC 2.3.1.179, 2.3.1.41; RXN-9539)
   no enzyme is linked to this step in the database
25. a 3-oxohexadecanoyl-[acp] + NADPH + H+ => a (3R)-3-hydroxyhexadecanoyl-[acp] + NADP+ (EC 1.1.1.100; RXN-9540)
   no enzyme is linked to this step in the database
26. a (3R)-3-hydroxyhexadecanoyl-[acp] => H2O + a (2E)-hexadec-2-enoyl-[acp] (EC 4.2.1.59; 4.2.1.61-RXN)
   no enzyme is linked to this step in the database
27. a (2E)-hexadec-2-enoyl-[acp] + NADPH + H+ => a palmitoyl-[acp] + NADP+ (EC 1.3.1.104, 1.3.1.10, 1.3.1.39; RXN-9542)
   no enzyme is linked to this step in the database
28. a palmitoyl-[acp] + H2O => palmitate + a soluble [acyl-carrier protein] + H+ (EC 3.1.2.14; RXN-9549)
   no enzyme is linked to this step in the database
29. palmitate + coenzyme A + ATP => palmitoyl-CoA + diphosphate + AMP (EC 6.2.1.3; RXN-9623)
   enzyme: palmitate-CoA ligase, encoded by Oropetium_20150105_24005, Oropetium_20150105_20552, Oropetium_20150105_20990, Oropetium_20150105_15435, Oropetium_20150105_14932, Oropetium_20150105_15079, Oropetium_20150105_10974, Oropetium_20150105_10849, Oropetium_20150105_27050, Oropetium_20150105_27051, Oropetium_20150105_11729, Oropetium_20150105_11590, Oropetium_20150105_11727

Genes (13): Oropetium_20150105_24005, Oropetium_20150105_20552, Oropetium_20150105_20990, Oropetium_20150105_15435, Oropetium_20150105_14932, Oropetium_20150105_15079, Oropetium_20150105_10974, Oropetium_20150105_10849, Oropetium_20150105_27050, Oropetium_20150105_27051, Oropetium_20150105_11729, Oropetium_20150105_11590, Oropetium_20150105_11727

Identifier: PWY-8279
Pathway class: Palmitate Biosynthesis
Linked pathways: an acetoacetyl-[acp] -> fatty acid biosynthesis initiation I
Evidence in the reference record: computational
